MapMan bin: RNA processing > organelle machinery > RNA modification > C-to-U RNA editing > PPR-type RNA editing factor activities > RNA editing factor (MEF12)
Species: Musa acuminata
Database: MapMan bin assignment (PLAZA 5.0)
Identifier: 16.11.3.3.4.10
Parent bin: RNA processing > organelle machinery > RNA modification > C-to-U RNA editing > PPR-type RNA editing factor activities

Genes assigned to this bin (1):
- Ma04_g28590
